Path2Models BMID000000141781: Pentose and glucuronate interconversions
Organism: Burkholderia sp. (strain CCGE1002)
13 reactions and 35 genes.
The model assigns no subsystems; reactions are grouped by the KEGG pathway of their KEGG reaction, so a group may be only a fragment of its pathway. Arrows are two-way because the pipeline did not curate directions.

1. D-Ribulose-5-phosphate 3-epimerase (MNXR4653_i), EC 5.1.3.1
   D-xylulose 5-phosphate(2-) <=> D-ribulose 5-phosphate(2-)  (intracellular)
   Genes: BC1002_2752 or BC1002_3214 or MetaCyc_GJ7J_3284_MONOMER or MetaCyc_GJ7J_2811_MONOMER

2. ATP:D-xylulose 5-phosphotransferase (MNXR35620_i), EC 2.7.1.17
   H(+) + D-xylulose 5-phosphate(2-) + ADP <=> ATP + D-Xylulose  (intracellular)
   Genes: BC1002_2491 or BC1002_2498 or BC1002_2514 or BC1002_5586

3. D-arabinitol:NAD 4-oxidoreductase (MNXR33177_i), EC 1.1.1.11
   H(+) + NADH(2-) + D-Xylulose <=> D-arabinitol + NAD(+)  (intracellular)
   Genes: BC1002_2497

4. Xylitol:NAD+ 2-oxidoreductase (D-xylulose-forming) (MNXR32599_i), EC 1.1.1.9
   H(+) + NADH(2-) + D-Xylulose <=> xylitol + NAD(+)  (intracellular)
   Genes: BC1002_5589

5. UDP-glucose:NAD+ 6-oxidoreductase (MNXR24865_i), EC 1.1.1.22
   H2O + UDP-D-glucose(2-) + 2 NAD(+) <=> 3 H(+) + 2 NADH(2-) + UDP-alpha-D-glucuronate(3-)  (intracellular)
   Genes: BC1002_1501 or BC1002_2227 or MetaCyc_GJ7J_1525_MONOMER or MetaCyc_GJ7J_2270_MONOMER

6. D-Altronate:NAD+ 3-oxidoreductase (MNXR32450_i), EC 1.1.1.57, 1.1.1.58
   H(+) + NADH(2-) + D-Tagaturonate <=> D-altronate + NAD(+)  (intracellular)
   Genes: BC1002_6155

7. D-altronate hydro-lyase (2-dehydro-3-deoxy-D-gluconate-forming) (MNXR686_i), EC 4.2.1.7
   H2O + 2-dehydro-3-deoxy-D-gluconate <=> D-altronate  (intracellular)
   Genes: BC1002_6153

8. 2-Dehydro-3-deoxy-D-gluconate:NAD+ 5-oxidoreductase (MNXR6834_i), EC 1.1.1.125, 1.1.1.127
   H(+) + NADH(2-) + 3-deoxy-D-glycero-hexo-2,5-diulosonate <=> 2-dehydro-3-deoxy-D-gluconate + NAD(+)  (intracellular)
   Genes: BC1002_1640 or MetaCyc_GJ7J_1664_MONOMER

9. D-xylose aldose-ketose-isomerase (MNXR32596_i), EC 5.3.1.5
   D-xylose <=> D-Xylulose  (intracellular)
   Genes: BC1002_5301

10. UTP:alpha-D-glucose-1-phosphate uridylyltransferase (MNXR37123_i), EC 2.7.7.9
   H(+) + diphosphate(3-) + UDP-D-glucose(2-) <=> H(+) + UTP (3-) + alpha-D-glucose 1-phosphate(2-)  (intracellular)
   Genes: BC1002_1528 or BC1002_2039 or MetaCyc_GJ7J_5021_MONOMER or MetaCyc_GJ7J_1552_MONOMER or MetaCyc_GJ7J_2074_MONOMER

11. 5-Dehydro-4-deoxy-D-glucuronate ketol-isomerase (MNXR6566_i), EC 5.3.1.17
   5-dehydro-4-deoxy-D-glucuronate <=> 3-deoxy-D-glycero-hexo-2,5-diulosonate  (intracellular)
   Genes: BC1002_1639 or MetaCyc_GJ7J_1663_MONOMER

12. 2,5-dioxopentanoate:NADP+ 5-oxidoreductase (MNXR5727_i), EC 1.2.1.-, 1.2.1.26, 1.2.1.3
   H2O + NADP(+) + 2,5-dioxopentanoate <=> 2 H(+) + 2-oxoglutarate + NADPH  (intracellular)
   Genes: BC1002_0785 or BC1002_0792 or BC1002_1150 or BC1002_3167 or BC1002_4543 or BC1002_5332 or BC1002_6316 or MetaCyc_GJ7J_1660_MONOMER

13. (1->4)-alpha-D-galacturonan reducing-end-disaccharide-lyase (MNXR35714_i), EC 4.2.2.2, 4.2.2.9
   4-(4-deoxy-alpha-D-gluc-4-enuronosyl)-D-galacturonate + Pectate <=> Pectate  (intracellular)
   Genes: BC1002_7028